FMN biosynthesis in Faecalibacillus intestinalis

Class: Cofactor biosynthesis. Proteins placed by automatic annotation (unreviewed entries).

Sub-pathway: FMN from riboflavin (ATP route)
Step 1 of 1: riboflavin kinase (EC 2.7.1.26); FAD synthase (EC 2.7.7.2). Genes: C7U54_04760 (A0A2T3G4X2)
  riboflavin + ATP = FMN + ADP + H(+) [RHEA:14357]
  FMN + ATP + H(+) = FAD + diphosphate [RHEA:17237]
